Arginine and proline metabolism in Alistipes finegoldii DSM 17242
Subsystem of AGORA2 Alistipes finegoldii DSM 17242, a genome-scale metabolic model of Alistipes finegoldii DSM 17242, version 2.01. It holds 16 reactions and 21 genes.

reaction | equation | compartment | EC | gene rule | PMID
ACOCT: N-acetylornithine carbamoyltransferase | N(2)-acetyl-L-ornithine + Carbamoyl phosphate => N-Acetyl-L-citrulline + phosphate | cytosol | 2.1.3.9 | 679935.3.peg.1640 | -
ACOTA: acetylornithine transaminase | N(2)-acetyl-L-ornithine + 2-Oxoglutarate <=> 2-acetamido-5-oxopentanoate + L-glutamate | cytosol | 2.6.1.11 | 679935.3.1642_7.peg | -
GLU5K: glutamate 5-kinase | ATP + L-glutamate => ADP + L-Glutamate 5-phosphate | cytosol | 2.7.2.11 | 679935.3.123.peg | -
G5SDr: Glutamate-5-semialdehyde dehydrogenase, reversible | L-Glutamate 5-phosphate + H+ + NADPH <=> L-Glutamate 5-semialdehyde + NADP+ + phosphate | cytosol | 1.2.1.41 | 679935.3.124.peg | -
ORNTAC: ornithine transacetylase | N(2)-acetyl-L-ornithine + L-glutamate <=> N-acetyl-L-glutamate(2-) + Ornithine | cytosol | 2.3.1.35 | 679935.3.1638_17.peg | -
ACGK: acetylglutamate kinase | N-acetyl-L-glutamate(2-) + ATP => N-acetyl-L-gamma-glutamyl phosphate(3-) + ADP | cytosol | 2.7.2.8 | 679935.3.peg.1639 | -
HYPSUCORNS: putative succinylornthine synthesis (hypothetical reaction) | Ornithine + Succinate => H2O + N2-Succinyl-L-ornithine | cytosol | - | - | -
ARGDC: arginine decarboxylase | L-arginine + H+ => agmatinium(2+) + CO2 | cytosol | 4.1.1.19 | g.27343.CDS.2111 | -
AGMT: agmatinase | agmatinium(2+) + H2O => Putrescine + Urea | cytosol | 3.5.3.11 | g.27343.CDS.2102 | -
UREA: urease | H2O + 2 H+ + Urea => CO2 + 2 Ammonium | cytosol | 3.5.1.5 | (g.27343.CDS.1686 and g.27343.CDS.1565 and g.27343.CDS.1562) or (g.27343.CDS.1180 and g.27343.CDS.1311 and g.27343.CDS.1309 and g.27343.CDS.1209) | -
EHGLAT: L-Erythro-4-Hydroxyglutamate:2-Oxoglutarate Aminotransferase | 2-Oxoglutarate + erythro-4-hydroxy-L-glutamate(1-) => 4-hydroxy-2-oxoglutarate(2-) + L-glutamate | cytosol | 2.6.1.1 | g.27343.CDS.279 or g.27343.CDS.2778 or g.27343.CDS.3204 | -
GGGABADr: gamma-glutamyl-gamma aminobutyric acid dehydrogenase | gamma-glutamyl-gamma-butyraldehyde + H2O + NADP+ <=> gamma-glutamyl-gamma aminobutyric acid + 2 H+ + NADPH | cytosol | 1.2.1.- | g.27343.CDS.442 | -
GGGABARr: Gamma-glutamyl-gamma aminobutyric acid dehydrogenase, NAD | gamma-glutamyl-gamma-butyraldehyde + H2O + NAD+ <=> gamma-glutamyl-gamma aminobutyric acid + 2 H+ + NADH | cytosol | 1.2.1.- | g.27343.CDS.442 | -
P5CRyr: L-ProlineNADP+ 5-oxidoreductase | NADP+ + L-proline <=> 1-Pyrroline-5-carboxylate + 2 H+ + NADPH | cytosol | 1.5.1.2 | 679935.3.peg.3206 | -
PRO1x: L-ProlineNAD+ 5-Oxidoreductase | NAD+ + L-proline => 1-Pyrroline-5-carboxylate + 2 H+ + NADH | cytosol | 1.5.1.2, 1.5.99.8 | g.27343.CDS.2943 | -
SUCCITRDSs: N-succinyl-L-citrulline desuccinylase (spontaneous) | H2O + N-succinyl-L-citrulline => L-citrulline + H+ + Succinate | cytosol | - | - | -